# RNA biosynthesis > RNA polymerase II-dependent transcription > transcription elongation > TFIIs transcription elongation factor

Organism: Physcomitrium patens
Source: MapMan bin assignment (MapMan store resource 542)

Genes assigned to this bin (2):
- pp3c4_25990v3.1
- pp3c26_5120v3.1

Identifier: 15.3.5.6
Parent bin: RNA biosynthesis > RNA polymerase II-dependent transcription > transcription elongation
